Organism: Saccharum spontaneum
Source: MapMan bin assignment (PLAZA 5.0)

Genes assigned to this bin (1):
- Sspon.06G0001110-1A

MapMan bin: RNA biosynthesis > organelle machinery > RNA polymerase activities > plastid-encoded RNA polymerase (PEP) complex > core components > core component RpoA
Identifier: 15.6.1.2.1.1
Parent bin: RNA biosynthesis > organelle machinery > RNA polymerase activities > plastid-encoded RNA polymerase (PEP) complex > core components
